Phytohormone action > gibberellin > perception and signal transduction > signal transducer (DELLA)
Petunia axillaris, MapMan bin assignment (PLAZA 5.0)

Identifier: 11.6.2.2
Parent bin: Phytohormone action > gibberellin > perception and signal transduction

Genes assigned to this bin (6):
Peaxi162Scf00159g00167, Peaxi162Scf00305g00129, Peaxi162Scf00361g00101, Peaxi162Scf00420g00650, Peaxi162Scf00939g00210, Peaxi162Scf00939g00235
